One subsystem of EMBL GEMs Aliiroseovarius sediminilitoris DSM 29439, a genome-scale metabolic model of Aliiroseovarius sediminilitoris DSM 29439: 3 reactions and 2 genes.
The model file names no subsystems; reactions are grouped by the subsystem or pathway that their identifiers have in BiGG, VMH, KEGG or MetaCyc, so a group may be only a fragment of its pathway.

1. Uroporphyrinogen methyltransferase, EC 2.1.1.107
   2 S-Adenosyl-L-methionine + Uroporphyrinogen III => 2 S-Adenosyl-L-homocysteine + 2 H+ + Dihydrosirohydrochlorin  (cytosol)
   Genes: WP_091429785.1

2. Sirohydrochlorin dehydrogenase  NAD, EC 1.3.1.76
   NAD+ + Dihydrosirohydrochlorin => H+ + NADH + Sirohydrochlorin  (cytosol)

3. Sirohydrochlorin ferrochetalase, EC 4.99.1.4
   Fe2+ + Sirohydrochlorin => 2 H+ + Siroheme  (cytosol)
   Genes: WP_091428016.1

Subsystem: Coenzymes and prosthetic groups